Pinene, camphor and geraniol degradation - Halomonas sp. R57-5
KEGG pathway ham00907
Organism: Halomonas sp. R57-5 (Prokaryotes > Bacteria > other Gammaproteobacteria > Halomonas)
Genes are placed on KEGG's reference pathway by orthology. The organism may not use every step.
Class: Metabolism > Metabolism of terpenoids and polyketides

Reactions
* 3-Hydroxy-3-(4-methylpent-3-en-1-yl)glutaryl-CoA => 7-Methyl-3-oxo-6-octenoyl-CoA. 3-Hydroxy-3-(4-methylpent-3-en-1-yl)glutaryl-CoA <=> 7-Methyl-3-oxo-6-octenoyl-CoA + Acetate (R08090, EC 4.1.3.4). Catalysed by hydroxymethylglutaryl-CoA lyase: HALO0431, HALO2832, HALO0823.
* 7-Methyl-3-oxo-6-octenoyl-CoA => 5-Methylhex-4-enoyl-CoA. 7-Methyl-3-oxo-6-octenoyl-CoA + CoA <=> 5-Methylhex-4-enoyl-CoA + Acetyl-CoA (R08091, EC 2.3.1.16). Catalysed by acetyl-CoA acyltransferase: HALO1936.
* (2E)-5-Methylhexa-2,4-dienoyl-CoA => 3-Hydroxy-5-methylhex-4-enoyl-CoA. (2E)-5-Methylhexa-2,4-dienoyl-CoA + H2O <=> 3-Hydroxy-5-methylhex-4-enoyl-CoA (R08093, EC 4.2.1.17). Catalysed by 3-hydroxyacyl-CoA dehydrogenase / enoyl-CoA hydratase / 3-hydroxybutyryl-CoA epimerase / enoyl-CoA isomerase: HALO1935.
* 3-Hydroxy-5-methylhex-4-enoyl-CoA => 5-Methyl-3-oxo-4-hexenoyl-CoA. 3-Hydroxy-5-methylhex-4-enoyl-CoA + NAD+ <=> 5-Methyl-3-oxo-4-hexenoyl-CoA + NADH + H+ (R08094, EC 1.1.1.35). Catalysed by 3-hydroxyacyl-CoA dehydrogenase / enoyl-CoA hydratase / 3-hydroxybutyryl-CoA epimerase / enoyl-CoA isomerase: HALO1935.
* 5-Methyl-3-oxo-4-hexenoyl-CoA => 3-Methylcrotonyl-CoA. 5-Methyl-3-oxo-4-hexenoyl-CoA + CoA <=> 3-Methylcrotonyl-CoA + Acetyl-CoA (R08095, EC 2.3.1.16). Catalysed by acetyl-CoA acyltransferase: HALO1936.
* cis-2-Methyl-5-isopropylhexa-2,5-dienoyl-CoA => 3-Hydroxy-2,6-dimethyl-5-methylene-heptanoyl-CoA. cis-2-Methyl-5-isopropylhexa-2,5-dienoyl-CoA + H2O <=> 3-Hydroxy-2,6-dimethyl-5-methylene-heptanoyl-CoA (R06411, EC 4.2.1.17). Catalysed by 3-hydroxyacyl-CoA dehydrogenase / enoyl-CoA hydratase / 3-hydroxybutyryl-CoA epimerase / enoyl-CoA isomerase: HALO1935.
* trans-2-Methyl-5-isopropylhexa-2,5-dienoyl-CoA => 3-Hydroxy-2,6-dimethyl-5-methylene-heptanoyl-CoA. trans-2-Methyl-5-isopropylhexa-2,5-dienoyl-CoA + H2O <=> 3-Hydroxy-2,6-dimethyl-5-methylene-heptanoyl-CoA (R06412, EC 4.2.1.17). Catalysed by 3-hydroxyacyl-CoA dehydrogenase / enoyl-CoA hydratase / 3-hydroxybutyryl-CoA epimerase / enoyl-CoA isomerase: HALO1935.
